Organism: Zunongwangia mangrovi. Proteins placed by automatic annotation (unreviewed entries).

Sub-pathway: L-glutamate 5-semialdehyde from L-glutamate
Step 1 of 2: glutamate 5-kinase (EC 2.7.2.11). Genes: proB (SAMN04487907_103381, A0A1I1IKA5)
  L-glutamate + ATP = L-glutamyl 5-phosphate + ADP [RHEA:14877]
Step 2 of 2: glutamate-5-semialdehyde dehydrogenase (EC 1.2.1.41). Genes: proA (SAMN04487907_103380, A0A1I1ID75)
  L-glutamate 5-semialdehyde + phosphate + NADP(+) = L-glutamyl 5-phosphate + NADPH + H(+) [RHEA:19541]

Sub-pathway: L-proline from L-glutamate 5-semialdehyde
Step 1 of 1: pyrroline-5-carboxylate reductase (EC 1.5.1.2). Genes: proC (SAMN04487907_103297, A0A1I1I5P6), proC (SAMN04487907_103382, A0A1I1IBR1)
  L-proline + NADP(+) = (S)-1-pyrroline-5-carboxylate + NADPH + 2 H(+) [RHEA:14109]
  L-proline + NAD(+) = (S)-1-pyrroline-5-carboxylate + NADH + 2 H(+) [RHEA:14105]

Not placed at a step:
Other members. Genes: SAMN04487907_1099 (A0A1I1M2L8)

Pathway: L-proline biosynthesis (amino-acid biosynthesis) in Zunongwangia mangrovi.
